Organism: Leucobacter massiliensis. Proteins placed by automatic annotation (unreviewed entries).

Sub-pathway: L-alanine and anthranilate from L-kynurenine
Step 1 of 1: kynureninase (EC 3.7.1.3). Genes: kynU (B4915_06875, A0A2S9QM30)
  3-hydroxy-L-kynurenine + H2O = 3-hydroxyanthranilate + L-alanine + H(+) [RHEA:25143]
  L-kynurenine + H2O = anthranilate + L-alanine + H(+) [RHEA:16813]

Pathway: L-kynurenine degradation (amino-acid degradation) in Leucobacter massiliensis.
